A KEGG organism pathway
Organism: Dickeya zeae (Prokaryotes > Bacteria > Enterobacteria > Dickeya)
Projected from a reference pathway through KEGG orthologs, so not all of it need apply to this organism.
Only part of this genome's gene assignments is listed here.

## Genes
ruvC (W909_09110): Holliday junction resolvase [K01159; EC 3.1.21.10]
dnaG (W909_02960): DNA primase [K02316; EC 2.7.7.101]
W909_20035: DNA polymerase I [K02335; EC 2.7.7.7]
dnaE (W909_04610): DNA polymerase III subunit alpha [K02337; EC 2.7.7.7]
W909_00010: DNA polymerase III subunit beta [K02338; EC 2.7.7.7]
W909_02010: DNA polymerase III subunit chi [K02339; EC 2.7.7.7]
holA (W909_05750): DNA polymerase III subunit delta [K02340; EC 2.7.7.7]
W909_12065: DNA polymerase III subunit delta' [K02341; EC 2.7.7.7]
W909_05015: DNA polymerase III subunit epsilon [K02342; EC 2.7.7.7]
W909_05350: DNA polymerase III subunits gamma and tau [K02343; EC 2.7.7.7]
W909_03185: DNA polymerase III subunit psi [K02344; EC 2.7.7.7]
W909_09195: DNA polymerase III subunit theta [K02345; EC 2.7.7.7]
W909_16225: primosomal replication protein N [K02686]
W909_16570: single-stranded DNA-binding protein [K03111]
W909_15335: exonuclease [K03546]
W909_15330: exonuclease subunit SbcD [K03547]
ruvA (W909_09120): Holliday junction DNA helicase RuvA [K03550]
ruvB (W909_09125): Holliday junction DNA helicase RuvB [K03551; EC 5.6.2.4]
recA (W909_04455): recombinase RecA [K03553]
recX (W909_04460): recombination protein RecX [K03565]
W909_10020: exodeoxyribonuclease V subunit alpha [K03581; EC 3.1.11.5]
W909_10025: exodeoxyribonuclease V subunit beta [K03582; EC 3.1.11.5]
W909_10030: exodeoxyribonuclease V subunit gamma [K03583; EC 3.1.11.5]
recO (W909_14970): DNA repair protein RecO [K03584]
recF (W909_00015): recombinase F [K03629]
W909_03815: recombinase [K03631]
W909_18795: ATP-dependent DNA helicase RecQ [K03654; EC 5.6.2.4]
W909_19965: ATP-dependent DNA helicase RecG [K03655; EC 5.6.2.4]
uvrD (W909_18825): DNA-dependent helicase [K03657; EC 5.6.2.4]
W909_19225: primosome assembly protein PriA [K04066; EC 5.6.2.4]
W909_05330: prephenate dehydrogenase [K04067]
recR (W909_05360): recombinase RecR [K06187]
W909_03320: ssDNA exonuclease RecJ [K07462; EC 3.1.-.-]

This pathway is Homologous recombination - Dickeya zeae.
KEGG pathway dzc03440
Class: Genetic Information Processing > Replication and repair
